Peptidoglycan biosynthesis in Pimelobacter simplex

Class: Cell wall biogenesis. Proteins placed by automatic annotation (unreviewed entries).

Member: D-alanine--D-alanine ligase (EC 6.3.2.4). Genes: ddl (KR76_18415, A0A0A1DNW7), ddl (KR76_27170, A0A0A1DQ57)
  2 D-alanine + ATP = D-alanyl-D-alanine + ADP + phosphate + H(+) [RHEA:11224]
Member: UDP-N-acetylmuramate dehydrogenase (EC 1.3.1.98). Genes: murB (KR76_04445, A0A0A1DHT8)
  UDP-N-acetyl-alpha-D-muramate + NADP(+) = UDP-N-acetyl-3-O-(1-carboxyvinyl)-alpha-D-glucosamine + NADPH + H(+) [RHEA:12248]
Member: glutamate racemase (EC 5.1.1.3). Genes: murI (KR76_08185, A0A0A1DTB2)
  L-glutamate = D-glutamate [RHEA:12813]
Member: UDP-N-acetylmuramoyl-L-alanine--D-glutamate ligase (EC 6.3.2.9). Genes: murD (KR76_11345, A0A0A1DII8)
  UDP-N-acetyl-alpha-D-muramoyl-L-alanine + D-glutamate + ATP = UDP-N-acetyl-alpha-D-muramoyl-L-alanyl-D-glutamate + ADP + phosphate + H(+) [RHEA:16429]
Member: UDP-N-acetylmuramate--L-alanine ligase (EC 6.3.2.8). Genes: murC (KR76_11360, A0A0A1DKU7)
  UDP-N-acetyl-alpha-D-muramate + L-alanine + ATP = UDP-N-acetyl-alpha-D-muramoyl-L-alanine + ADP + phosphate + H(+) [RHEA:23372]
Member: UDP-N-acetylmuramoyl-L-alanyl-D-glutamate--2,6-diaminopimelate ligase (EC 6.3.2.13). Genes: murE (KR76_11330, A0A0A1DKU3)
  UDP-N-acetyl-alpha-D-muramoyl-L-alanyl-D-glutamate + meso-2,6-diaminopimelate + ATP = UDP-N-acetyl-alpha-D-muramoyl-L-alanyl-gamma-D-glutamyl-meso-2,6-diaminopimelate + ADP + phosphate + H(+) [RHEA:23676]
Member: UDP-N-acetylmuramoyl-tripeptide--D-alanyl-D-alanine ligase (EC 6.3.2.10). Genes: murF (KR76_11335, A0A0A1DIQ2)
  D-alanyl-D-alanine + UDP-N-acetyl-alpha-D-muramoyl-L-alanyl-gamma-D-glutamyl-meso-2,6-diaminopimelate + ATP = UDP-N-acetyl-alpha-D-muramoyl-L-alanyl-gamma-D-glutamyl-meso-2,6-diaminopimeloyl-D-alanyl-D-alanine + ADP + phosphate + H(+) [RHEA:28374]
Member: phospho-N-acetylmuramoyl-pentapeptide-transferase (EC 2.7.8.13). Genes: mraY (KR76_11340, A0A0A1DP82)
  UDP-N-acetyl-alpha-D-muramoyl-L-alanyl-gamma-D-glutamyl-meso-2,6-diaminopimeloyl-D-alanyl-D-alanine + di-trans,octa-cis-undecaprenyl phosphate = di-trans,octa-cis-undecaprenyl diphospho-N-acetyl-alpha-D-muramoyl-L-alanyl-D-glutamyl-meso-2,6-diaminopimeloyl-D-alanyl-D-alanine + UMP [RHEA:28386]
Member: undecaprenyldiphospho-muramoylpentapeptide beta-N-acetylglucosaminyltransferase (EC 2.4.1.227). Genes: murG (KR76_11355, A0A0A1DKN1)
  di-trans,octa-cis-undecaprenyl diphospho-N-acetyl-alpha-D-muramoyl-L-alanyl-D-glutamyl-meso-2,6-diaminopimeloyl-D-alanyl-D-alanine + UDP-N-acetyl-alpha-D-glucosamine = di-trans,octa-cis-undecaprenyl diphospho-[N-acetyl-alpha-D-glucosaminyl-(1->4)]-N-acetyl-alpha-D-muramoyl-L-alanyl-D-glutamyl-meso-2,6-diaminopimeloyl-D-alanyl-D-alanine + UDP + H(+) [RHEA:31227]
Other members. Genes: KR76_10930 (A0A0A1DKQ1), KR76_18920 (A0A0A1DP52), KR76_03790 (A0A0A1DQK4), KR76_08850 (A0A0C5XBU6)
